Nucleotide salvage pathway in Bacteroides fragilis ERR1203962
Subsystem of AGORA2 Bacteroides fragilis ERR1203962, a genome-scale metabolic model of Bacteroides fragilis ERR1203962, version 2.01. It holds 4 reactions and 3 genes.

1. Adenine Phosphoribosyltransferase (ADPT), EC 2.4.2.7, 2.4.2.8
   Adenine + 5-Phospho-alpha-D-ribose 1-diphosphate → AMP + Diphosphate  (cytosol)
   Genes: ERR1203962.contigs.RAST.CDS.4484

2. Guanine Phosphoribosyltransferase (GUAPRT), EC 2.4.2.22, 2.4.2.7, 2.4.2.8
   Guanine + 5-Phospho-alpha-D-ribose 1-diphosphate → GMP + Diphosphate  (cytosol)
   Genes: ERR1203962.contigs.RAST.CDS.2774

3. Hypoxanthine Phosphoribosyltransferase (Hypoxanthine) (HXPRT), EC 2.4.2.8
   Hypoxanthine + 5-Phospho-alpha-D-ribose 1-diphosphate → IMP + Diphosphate  (cytosol)
   Genes: ERR1203962.contigs.RAST.CDS.2774

4. uracil phosphoribosyltransferase (UPPRT), EC 2.4.2.9
   5-Phospho-alpha-D-ribose 1-diphosphate + uracil → Diphosphate + UMP  (cytosol)
   Genes: unknown gene and ERR1203962.contigs.RAST.CDS.636

Genes: ERR1203962.contigs.RAST.CDS.4484, ERR1203962.contigs.RAST.CDS.2774, ERR1203962.contigs.RAST.CDS.636